Pathway: Fatty acid degradation - Limnospira fusiformis
KEGG pathway lfs00071
Organism: Limnospira fusiformis (Prokaryotes > Bacteria > Cyanobacteriota > Limnospira)
The steps and any description are KEGG's general ones. This genome's genes are matched to them by orthology.
Class: Metabolism > Lipid metabolism

Reactions:
3-Oxohexanoyl-CoA <=> Butanoyl-CoA + Acetyl-CoA. Acetyl-CoA + Butanoyl-CoA <=> CoA + 3-Oxohexanoyl-CoA (R01177, EC 2.3.1.9). Catalysed by acetyl-CoA C-acetyltransferase: HFV01_02930.
Acetoacetyl-CoA <=> Acetyl-CoA. 2 Acetyl-CoA <=> CoA + Acetoacetyl-CoA (R00238, EC 2.3.1.9). Catalysed by acetyl-CoA C-acetyltransferase: HFV01_02930.
Hexadecanoic acid <=> Palmitoyl-CoA. ATP + Hexadecanoic acid + CoA <=> AMP + Palmitoyl-CoA + Diphosphate (R01280, EC 6.2.1.3). Catalysed by long-chain-fatty-acid---CoA ligase: HFV01_07235.
Primary alcohol <=> Aldehyde. Primary alcohol + NAD+ <=> Aldehyde + NADH + H+ (R00623, EC 1.1.1.1). Catalysed by S-(hydroxymethyl)glutathione dehydrogenase / alcohol dehydrogenase: HFV01_14045; acetaldehyde dehydrogenase / alcohol dehydrogenase: adhE (HFV01_03035), adhE (HFV01_13775).
Aldehyde <=> Fatty acid. Aldehyde + NAD+ + H2O <=> Fatty acid + NADH + H+ (R00631, EC 1.2.1.3). Catalysed by aldehyde dehydrogenase (NAD+): HFV01_30410.

Modules complete in this genome:
beta-Oxidation, acyl-CoA synthesis (M00086)
